acyl carrier protein metabolism

Organism: Brassica oleracea var. capitata
Source: Boleracea_capitataCyc enzyme list, placed on PMN pathways by enzyme name (computationally predicted pathway/genome database)

Identifier: PWY-6012
Synonyms: [acp] metabolism; ACP metabolism
Pathway class: Protein Modification
Evidence in the reference record: experimental

Summary (from the reference record of this pathway):
All polyketide synthases, fatty-acid synthases and non-ribosomal peptide synthases require post-translational modification of their constituent acyl-carrier-protein (ACP) domains to become catalytically active. The inactive apo-proteins are converted into their active holo-forms by transfer of the 4'-phosphopantetheine moiety of coenzyme A to the side chain hydroxy group of a conserved serine residue in each ACP domain. The human 4'-phosphopantetheinyl transferase enzyme can activate both the ACP domain of the human cytosolic multifunctional fatty acid synthase and that associated with human mitochondria as well as peptidyl-carrier and acyl-carrier proteins from prokaryotes [PMID 12815048]. In yeast, on the other hand, three different enzymes catalyze the activation of different ACP proteins. Removal of the 4-phosphopantetheinyl moiety from holo-ACP is carried out by EC 3.1.4.14, acyl carrier protein phosphodiesterase. The enzyme from E. coli has been characterized, and found not to be essential for growth. Its physiological role of is unknown [PMID 16107329].

Reactions in order:
1. all holo-acyl carrier proteins + H2O => 4'-phosphopantetheine + all apo-acyl carrier proteins + H+ (EC 3.1.4.14; 3.1.4.14-RXN)
   no enzyme is linked to this step in the database
   follows step 2
2. all apo-acyl carrier proteins + coenzyme A => adenosine 3',5'-bisphosphate + all holo-acyl carrier proteins + H+ (EC 2.7.8.7; HOLO-ACP-SYNTH-RXN)
   enzyme: holo-[acyl-carrier-protein] synthase, encoded by Bol011144, Bol005911, Bol013319

Genes (3): Bol011144, Bol005911, Bol013319
